Regulon: LOC_Os02g42970 targets
Species: Oryza sativa Japonica Group
Database: PlantRegMap
Family: NAC
Method: promoter motif matches that lie in conserved elements or pass the FunTFBS conservation filter

Targets with a functional binding site (FunTFBS) (13):
LOC_Os01g67090 LOC_Os02g56900 LOC_Os03g14420 LOC_Os03g14430 LOC_Os03g21620 LOC_Os05g29790 LOC_Os06g08550 LOC_Os06g39470 LOC_Os07g12150 LOC_Os08g32160 LOC_Os08g36650 LOC_Os09g28510 LOC_Os11g40860

Targets with a motif in a conserved element (46):
LOC_Os01g01110, LOC_Os01g04270, LOC_Os01g36460, LOC_Os01g60470, LOC_Os01g60520, LOC_Os01g61540, LOC_Os01g62490, LOC_Os01g69890, LOC_Os02g09830, LOC_Os02g26814, LOC_Os02g41480, LOC_Os02g57790, LOC_Os03g02970, LOC_Os03g04100, LOC_Os03g05160, LOC_Os03g08240, LOC_Os03g22890, LOC_Os03g47500, LOC_Os03g50050, LOC_Os03g63110, LOC_Os04g37880, LOC_Os04g41790, LOC_Os04g52870, LOC_Os04g58800, LOC_Os05g07740,
LOC_Os05g15350, LOC_Os05g30310, LOC_Os05g38410, LOC_Os05g38420, LOC_Os06g27750, LOC_Os06g27820, LOC_Os06g38115, LOC_Os07g26190, LOC_Os07g36420, LOC_Os07g44740, LOC_Os07g45420, LOC_Os08g15350, LOC_Os08g22060, LOC_Os09g06690, LOC_Os09g10730, LOC_Os09g27420, LOC_Os11g04940, LOC_Os11g12350, LOC_Os11g27380, LOC_Os11g29810, LOC_Os12g26290
